One subsystem of Plantibacter_sp__Leaf1_SEED_model (roschlec/phdproject), a genome-scale metabolic model of Plantibacter sp. Leaf1: 16 reactions and 17 genes.
The model file names no subsystems; reactions are grouped by the subsystem or pathway that their identifiers have in BiGG, VMH, KEGG or MetaCyc, so a group may be only a fragment of its pathway.

reaction | equation | compartment | EC | gene rule | PMID
dimethyallyl diphosphate:NADP+ oxidoreductase | NADPH + H+ + 1-Hydroxy-2-methyl-2-butenyl 4-diphosphate => H2O + NADP + DMAPP | cytosol_0 | 1.17.1.2 | fig|1735669.4.peg.2109 | -
Isopentenyl-diphosphate delta3-delta2-isomerase | Isopentenyldiphosphate <=> DMAPP | cytosol_0 | 5.3.3.2 | fig|1735669.4.peg.461 | -
Dimethylallyl-diphosphate:isopentenyl-diphosphate | Isopentenyldiphosphate + DMAPP => PPi + H+ + Geranyldiphosphate | cytosol_0 | 2.5.1.1 | (fig|1735669.4.peg.1376 or fig|1735669.4.peg.460 or fig|1735669.4.peg.100) and (fig|1735669.4.peg.460 or fig|1735669.4.peg.100) and (fig|1735669.4.peg.460 or fig|1735669.4.peg.100) and (fig|1735669.4.peg.460 or fig|1735669.4.peg.100) | -
Geranyl-diphosphate:isopentenyl-diphosphate geranyltrans-transferase | Isopentenyldiphosphate + Geranyldiphosphate => PPi + H+ + Farnesyldiphosphate | cytosol_0 | 2.5.1.10 | ((fig|1735669.4.peg.460 or fig|1735669.4.peg.100) and (fig|1735669.4.peg.100 or fig|1735669.4.peg.460) and (fig|1735669.4.peg.100 or fig|1735669.4.peg.460) and (fig|1735669.4.peg.460 or fig|1735669.4.peg.100 or fig|1735669.4.peg.1376)) or (fig|1735669.4.peg.100 or fig|1735669.4.peg.460) | -
trans trans Farnesyl diphosphate isopentenyl diphosphate farnesyltranstransferase | Isopentenyldiphosphate + Farnesyldiphosphate => PPi + H+ + Geranylgeranyl diphosphate | cytosol_0 | 2.5.1.29 | (fig|1735669.4.peg.100 or fig|1735669.4.peg.460) or (fig|1735669.4.peg.460 or fig|1735669.4.peg.100 or fig|1735669.4.peg.1376) or fig|1735669.4.peg.459 | -
Undecaprenyl diphosphate synthase | 8 Isopentenyldiphosphate + Farnesyldiphosphate <=> 8 PPi + 8 H+ + Bactoprenyl diphosphate | cytosol_0 | 2.5.1.31 | fig|1735669.4.peg.1762 or fig|1735669.4.peg.2118 | -
1-Deoxy-D-xylulose-5-phosphate isomeroreductase | NADP + 2-C-methyl-D-erythritol4-phosphate <=> NADPH + H+ + 1-deoxy-D-xylulose5-phosphate | cytosol_0 | 1.1.1.267 | fig|1735669.4.peg.3223 | -
ATP 4 Cytidine 5 diphospho 2 C methyl D erythritol 2 phosphotransferase | ATP + 4--cytidine5-diphospho-2-C-methyl-D-erythritol <=> ADP + H+ + 2-phospho-4--cytidine5-diphospho-2-C-methyl-D-erythritol | cytosol_0 | 2.7.1.148 | fig|1735669.4.peg.2170 | -
2 Phospho 4 cytidine 5 diphospho 2 C methyl D erythritol CMP lyase cyclizing | 2-phospho-4--cytidine5-diphospho-2-C-methyl-D-erythritol <=> CMP + 2-C-methyl-D-erythritol2-4-cyclodiphosphate | cytosol_0 | 4.6.1.12 | fig|1735669.4.peg.2270 | -
1-hydroxy-2-methyl-2-(E)-butenyl 4-diphosphate reductase (dmpp) | NADH + H+ + 1-Hydroxy-2-methyl-2-butenyl 4-diphosphate => H2O + NAD + DMAPP | cytosol_0 | 1.17.1.2 | fig|1735669.4.peg.2109 | -
ATP:(R)-mevalonate 5-phosphotransferase | ATP + Mevalonic acid <=> ADP + H+ + 5-phosphomevalonate | cytosol_0 | 2.7.1.36 | fig|1735669.4.peg.3021 or fig|1735669.4.peg.2881 | -
ATP:(R)-5-phosphomevalonate phosphotransferase | ATP + H+ + 5-phosphomevalonate <=> ADP + 5-diphosphomevalonate | cytosol_0 | 2.7.4.2 | fig|1735669.4.peg.3023 | -
ATP R 5 diphosphomevalonate carboxy lyase adding ATP isopentenyl diphosphate forming | ATP + 5-diphosphomevalonate => ADP + Phosphate + CO2 + Isopentenyldiphosphate | cytosol_0 | 4.1.1.33 | fig|1735669.4.peg.3022 | -
isopentenyl diphosphate NAD plus oxidoreductase | NADH + H+ + 1-Hydroxy-2-methyl-2-butenyl 4-diphosphate => H2O + NAD + Isopentenyldiphosphate | cytosol_0 | 1.17.1.2 | fig|1735669.4.peg.2109 | -
Mevalonate NAD plus oxidoreductase CoA acetylating | 2 NAD + CoA + Mevalonic acid <=> 2 NADH + 2 H+ + HMG-CoA | cytosol_0 | 1.1.1.88 | fig|1735669.4.peg.1304 or fig|1735669.4.peg.3024 | -
isopentenyl-diphosphate:NAD(P)+ oxidoreductase | NADPH + H+ + 1-Hydroxy-2-methyl-2-butenyl 4-diphosphate => H2O + NADP + Isopentenyldiphosphate | cytosol_0 | 1.17.1.2 | fig|1735669.4.peg.2109 | -

Genes: fig|1735669.4.peg.2109, fig|1735669.4.peg.100, fig|1735669.4.peg.460, fig|1735669.4.peg.1376, fig|1735669.4.peg.459, fig|1735669.4.peg.3223, fig|1735669.4.peg.461, fig|1735669.4.peg.2270, fig|1735669.4.peg.2170, fig|1735669.4.peg.3022, fig|1735669.4.peg.3021, fig|1735669.4.peg.2881, fig|1735669.4.peg.1304, fig|1735669.4.peg.3024, fig|1735669.4.peg.3023, fig|1735669.4.peg.1762, fig|1735669.4.peg.2118

Subsystem: Terpenoid backbone biosynthesis